Organism: Digitaria exilis
Source: MapMan bin assignment (PLAZA 5.0)

Ornithine decarboxylase (8):
Dexi2A01G0026640, Dexi2A01G0026650, Dexi2A01G0026660, Dexi2B01G0025290, Dexi4A01G0011610, Dexi4B01G0011810, Dexi8A01G0006210, Dexi8B01G0005350

MapMan bin: Polyamine metabolism > putrescine biosynthesis > cytosolic pathway
Identifier: 8.1.2
Parent bin: Polyamine metabolism > putrescine biosynthesis
Child terms with annotated genes: Polyamine metabolism > putrescine biosynthesis > cytosolic pathway > ornithine decarboxylase (8)
